anthocyanidin modification (Arabidopsis)

Organism: Zea mays Ms71
Source: MaizeGDB_E2P2_Ms71 E2P2 pathway table (computationally predicted pathway/genome database)

Identifier: PWY-7450
Synonyms: Arabidopsis anthocyanin A11 biosynthesis
Pathway class: Anthocyanin Biosynthesis
Linked pathways: cyanidin -> anthocyanin biosynthesis
Evidence in the reference record: experimental
References: PMID 20035037, 11830144, 15807784, 21899608, 17425720, 17292360, 17600138, 23298714

Summary (from the reference record of this pathway):
The phenylpropanoid biosynthesis (see phenylpropanoid biosynthesis, initial reactions, phenylpropanoid biosynthesis) generates a multitude of compounds involved in structural integrity, plant defense and interactions with the biotic and abiotic environment [PMID 20035037]. It is also the gateway to a number of phenylpropanoid derivatives, for instance flavonoids which fulfill important roles in the reproduction and survival of plants. The model plant Arabidopsis thaliana represents the most thoroughly researched plant in terms of elucidating the biosynthetic routes, enzymes, encoding genes and regulatory aspects of the diverse compound classes originating from the basic phenylpropanoids. Descendants of this compounds, e.g. simple anthocyanins are often further modified by sequential hydroxylation, methylation, glucosylation and acylation which often results in complex anthocyanin structures such as the main anthocyanin found in Arabidopsis, i.e. -O-(2 [PMID 11830144]. Such modifications are discussed as metabolic events which may alter light-absorption properties, stabilize pigments, effect water solubility, lower enzymatic degradation and enhance their bioavailability in diet. The pathway depicted above describes the biosynthetic route of this compound also referred to as A11 according to the classification of [PMID 15807784]. Although the various steps leading to A11 have been enzymatically characterized and the reaction sequence is supported by experimental data certain modifications may still occur in a different order, for instance the xylosylation [PMID 21899608] or early acylation [PMID 17425720] of cyanidin-3-O-β-D-glucoside which is illustrated by the fork in the pathway which eventually merges into the formation of -O-xylosyl) 6. Nevertheless, in general the biosynthetic route to A11 is thought to proceed in a defined order rather than in a network of reactions [PMID 17425720]. Oftentimes enzymes catalyzing modification steps in secondary metabolism are characterized by broad substrate specificity and may not be identifiable through sequence homology which requires variegated approaches including transcriptomics and metabolomics analyses [PMID 17425720, 15807784, 17292360, 15908604]. The xylosylation at C-2" and the coumaryolation at C-6" appear to be the first modifications of cyanidin-3-O-β-D-glucoside because cyanidin 3,5-di-O-β-D-glucoside is not a suitable acceptor for the corresponding cyanidin 2"-xylosyltransferase [PMID 21899608] and cyanidin 6"-coumaroyltransferase [PMID 17425720]. Following the 5-O-glucosylation of -O-xylosyl) 6 [PMID 15807784] malonysation of the 5-Oglucose moiety is next because the cyanidin 5-O-glucoside 6"-O-malonyltransferase (5MaT) does not accept more advanced modified cyanide where the coumaroyl group has been further glucosylated [PMID 17292360]. In vivo experiments with Arabidopsis mutants with a knocked out serine carboxypeptidase-like (SCPL) enzyme that catalyzes sinapoylation indicate that this is the second to last step in the A11 formation [PMID 17600138] which biosynthesis is finalized by an acylglucose dependent anthocyanin glucosyltransferase [PMID 23298714].

Reactions in order:
1. cyanidin + UDP-α-D-glucose => cyanidin-3-O-β-D-glucoside + UDP + H+ (EC 2.4.1.115; RXN1F-775)
   enzyme: anthocyanidin 3-O-glucosyltransferase, encoded by Zm00035ab110800, Zm00035ab203160, Zm00035ab203230, Zm00035ab335470, Zm00035ab388210
2. cyanidin-3-O-β-D-glucoside + UDP-α-D-xylose => cyanidin 3-O-β-D-sambubioside + UDP + H+ (EC 2.4.2.51; RXN-15326)
   no enzyme is linked to this step in the database
3. cyanidin 3-O-β-D-sambubioside + (E)-4-coumaroyl-CoA + H+ => cyanidin 3-O-β-D-(p-coumaroyl)-sambubioside + coenzyme A (EC 2.3.1; RXN-15329)
   no enzyme is linked to this step in the database
4. cyanidin-3-O-β-D-glucoside + (E)-4-coumaroyl-CoA => cyanidin 3-O-β-D-p-coumaroylglucoside + coenzyme A (EC 2.3.1; RXN-15327)
   no enzyme is linked to this step in the database
   follows step 1
5. cyanidin 3-O-β-D-p-coumaroylglucoside + UDP-α-D-xylose => cyanidin 3-O-β-D-(p-coumaroyl)-sambubioside + UDP (EC 2.4.2; RXN-15328)
   no enzyme is linked to this step in the database
6. cyanidin 3-O-β-D-(p-coumaroyl)-sambubioside + UDP-α-D-glucose => cyanidin 3-O-[2"-O-(xylosyl)-6"-O-(p-coumaroyl) glucoside] 5-O-glucoside + UDP (EC 2.4.1; RXN-15330)
   no enzyme is linked to this step in the database
   follows step 3
7. cyanidin 3-O-[2"-O-(xylosyl)-6"-O-(p-coumaroyl) glucoside] 5-O-glucoside + malonyl-CoA + H+ => cyanidin 3-O-[2"-O-(xylosyl)-6"-O-(p-coumaroyl) glucoside] 5-O-malonylglucoside + coenzyme A (EC 2.3.1; RXN-15331)
   no enzyme is linked to this step in the database
8. cyanidin 3-O-[2"-O-(xylosyl)-6"-O-(p-coumaroyl) glucoside] 5-O-malonylglucoside + 1-O-sinapoyl-β-D-glucose => cyanidin 3-O-[2"-O-(2"'-O-(sinapoyl) xylosyl) 6"-O-(p-coumaroyl) glucoside] 5-O-[6""-O-(malonyl) glucoside + D-glucopyranose (EC 2.3.1; RXN-15332)
   no enzyme is linked to this step in the database
9. cyanidin 3-O-[2"-O-(2"'-O-(sinapoyl) xylosyl) 6"-O-(p-coumaroyl) glucoside] 5-O-[6""-O-(malonyl) glucoside + 1-O-sinapoyl-β-D-glucose => cyanidin 3-O-[2"-O-(2"'-O-(sinapoyl) xylosyl) 6"-O-(p-O-(glucosyl)-p-coumaroyl) glucoside] 5-O-[6""-O-(malonyl) glucoside + sinapate + H+ (EC 2.4.1; RXN-15333)
   no enzyme is linked to this step in the database

Genes (5): Zm00035ab110800, Zm00035ab203160, Zm00035ab203230, Zm00035ab335470, Zm00035ab388210
